Lipoic acid metabolism - Francisella uliginis
KEGG pathway frx00785
Organism: Francisella uliginis (Prokaryotes > Bacteria > other Gammaproteobacteria > Francisella)
Derived from the reference map by orthology, which does not show that the pathway is active here.
Class: Metabolism > Metabolism of cofactors and vitamins

Pyruvate oxidation, pyruvate => acetyl-CoA (module M00307, complete in this genome)
1) Pyruvate + Thiamin diphosphate => 2-(alpha-Hydroxyethyl)thiamine diphosphate. Pyruvate + Thiamin diphosphate <=> 2-(alpha-Hydroxyethyl)thiamine diphosphate + CO2 (R00014, EC 1.2.4.1). Catalysed by pyruvate dehydrogenase E1 component: F7310_08315.
2) 2-(alpha-Hydroxyethyl)thiamine diphosphate + Enzyme N6-(lipoyl)lysine <=> [Dihydrolipoyllysine-residue acetyltransferase] S-acetyldihydrolipoyllysine + Thiamin diphosphate (R03270, EC 1.2.4.1). Catalysed by pyruvate dehydrogenase E1 component: F7310_08315.
3) [Dihydrolipoyllysine-residue acetyltransferase] S-acetyldihydrolipoyllysine => Acetyl-CoA + Enzyme N6-(dihydrolipoyl)lysine. Acetyl-CoA + Enzyme N6-(dihydrolipoyl)lysine <=> CoA + [Dihydrolipoyllysine-residue acetyltransferase] S-acetyldihydrolipoyllysine (R02569, EC 2.3.1.12). Catalysed by pyruvate dehydrogenase E2 component (dihydrolipoyllysine-residue acetyltransferase): F7310_08310.
* Alternative to steps 1-3: Pyruvate => Acetyl-CoA. Pyruvate + CoA + NAD+ <=> Acetyl-CoA + CO2 + NADH + H+ (R00209, EC 1.2.1.104). Catalysed by pyruvate dehydrogenase E1 component: F7310_08315; dihydrolipoyl dehydrogenase: F7310_08305; pyruvate dehydrogenase E2 component (dihydrolipoyllysine-residue acetyltransferase): F7310_08310.
4) Enzyme N6-(dihydrolipoyl)lysine <=> Enzyme N6-(lipoyl)lysine. Enzyme N6-(dihydrolipoyl)lysine + NAD+ <=> Enzyme N6-(lipoyl)lysine + NADH + H+ (R07618, EC 1.8.1.4). Catalysed by dihydrolipoyl dehydrogenase: F7310_08305.

Lipoic acid biosynthesis, plants and bacteria, octanoyl-ACP => dihydrolipoyl-E2/H (module M00881, complete in this genome)
1) Octanoyl-[acp] => [Lipoyl-carrier protein E2]-N6-octanoyl-L-lysine. Octanoyl-[acp] + Lipoyl-carrier protein E2 <=> [Lipoyl-carrier protein E2]-N6-octanoyl-L-lysine + Acyl-carrier protein (R12427, EC 2.3.1.181). Catalysed by lipoyl(octanoyl) transferase: F7310_05680.
2) [Lipoyl-carrier protein E2]-N6-octanoyl-L-lysine => Enzyme N6-(dihydrolipoyl)lysine. [Lipoyl-carrier protein E2]-N6-octanoyl-L-lysine + [Fe-S] cluster scaffold protein carrying a [4Fe-4S]2+ cluster + 2 S-Adenosyl-L-methionine + 2 Reduced [2Fe-2S] ferredoxin + 8 H+ <=> Enzyme N6-(dihydrolipoyl)lysine + [Fe-S] cluster scaffold protein + 2 Hydrogen sulfide + 4 Fe2+ + 2 L-Methionine + 2 5'-Deoxyadenosine + 2 Oxidized [2Fe-2S] ferredoxin (R12423, EC 2.8.1.8). Catalysed by lipoyl synthase: F7310_04180.
3) From the substrate of step 1: Octanoyl-[acp] => [Glycine cleavage system H]-N6-octanoyl-L-lysine. Octanoyl-[acp] + Glycine cleavage system H <=> [Glycine cleavage system H]-N6-octanoyl-L-lysine + Acyl-carrier protein (R12428, EC 2.3.1.181). Catalysed by lipoyl(octanoyl) transferase: F7310_05680.
4) [Glycine cleavage system H]-N6-octanoyl-L-lysine => Dihydrolipoylprotein. [Glycine cleavage system H]-N6-octanoyl-L-lysine + [Fe-S] cluster scaffold protein carrying a [4Fe-4S]2+ cluster + 2 S-Adenosyl-L-methionine + 2 Reduced [2Fe-2S] ferredoxin + 8 H+ <=> Dihydrolipoylprotein + [Fe-S] cluster scaffold protein + 2 Hydrogen sulfide + 4 Fe2+ + 2 L-Methionine + 2 5'-Deoxyadenosine + 2 Oxidized [2Fe-2S] ferredoxin (R12424, EC 2.8.1.8). Catalysed by lipoyl synthase: F7310_04180.

Glycine cleavage system (module M00621, complete in this genome)
1) Glycine + Lipoylprotein <=> [Protein]-S8-aminomethyldihydrolipoyllysine + CO2 (R03425, EC 1.4.4.2). Catalysed by glycine cleavage system P protein (glycine dehydrogenase) subunit 1: F7310_08065; glycine cleavage system P protein (glycine dehydrogenase) subunit 2: F7310_08060.
2) [Protein]-S8-aminomethyldihydrolipoyllysine + Tetrahydrofolate <=> Dihydrolipoylprotein + 5,10-Methylenetetrahydrofolate + Ammonia (R04125, EC 2.1.2.10). Catalysed by glycine cleavage system T protein (aminomethyltransferase): gcvT (F7310_08075).
3) Dihydrolipoylprotein <=> Lipoylprotein. Dihydrolipoylprotein + NAD+ <=> Lipoylprotein + NADH + H+ (R03815, EC 1.8.1.4). Catalysed by dihydrolipoyl dehydrogenase: F7310_08305.
4) From the substrate of step 2: Glycine + Tetrahydrofolate => Ammonia + 5,10-Methylenetetrahydrofolate. Glycine + Tetrahydrofolate + NAD+ <=> 5,10-Methylenetetrahydrofolate + Ammonia + CO2 + NADH + H+ (R01221, EC 1.4.1.27). Catalysed by glycine cleavage system P protein (glycine dehydrogenase) subunit 1: F7310_08065; glycine cleavage system P protein (glycine dehydrogenase) subunit 2: F7310_08060; dihydrolipoyl dehydrogenase: F7310_08305; glycine cleavage system T protein (aminomethyltransferase): gcvT; glycine cleavage system H protein: F7310_06665, F7310_08070.

Further reactions
* 2-Oxoglutarate + Thiamin diphosphate => 3-Carboxy-1-hydroxypropyl-ThPP. 2-Oxoglutarate + Thiamin diphosphate <=> 3-Carboxy-1-hydroxypropyl-ThPP + CO2 (R00621, EC 1.2.4.2). Catalysed by 2-oxoglutarate dehydrogenase E1 component: F7310_09340.
* 3-Carboxy-1-hydroxypropyl-ThPP + Enzyme N6-(lipoyl)lysine <=> [Dihydrolipoyllysine-residue succinyltransferase] S-succinyldihydrolipoyllysine + Thiamin diphosphate (R03316, EC 1.2.4.2). Catalysed by 2-oxoglutarate dehydrogenase E1 component: F7310_09340.
* [Dihydrolipoyllysine-residue succinyltransferase] S-glutaryldihydrolipoyllysine => Enzyme N6-(dihydrolipoyl)lysine + Glutaryl-CoA. Glutaryl-CoA + Enzyme N6-(dihydrolipoyl)lysine <=> CoA + [Dihydrolipoyllysine-residue succinyltransferase] S-glutaryldihydrolipoyllysine (R02571, EC 2.3.1.61). Catalysed by 2-oxoglutarate dehydrogenase E2 component (dihydrolipoamide succinyltransferase): F7310_09335.
* [Dihydrolipoyllysine-residue succinyltransferase] S-succinyldihydrolipoyllysine => Succinyl-CoA + Enzyme N6-(dihydrolipoyl)lysine. Succinyl-CoA + Enzyme N6-(dihydrolipoyl)lysine <=> CoA + [Dihydrolipoyllysine-residue succinyltransferase] S-succinyldihydrolipoyllysine (R02570, EC 2.3.1.61). Catalysed by 2-oxoglutarate dehydrogenase E2 component (dihydrolipoamide succinyltransferase): F7310_09335.
* (R)-Lipoate => Lipoyl-AMP. ATP + (R)-Lipoate <=> Diphosphate + Lipoyl-AMP (R07770, EC 6.3.1.20). Catalysed by lipoate---protein ligase: F7310_04405.
* Octanoic acid => [Lipoyl-carrier protein E2]-N6-octanoyl-L-lysine. ATP + Octanoic acid + Lipoyl-carrier protein E2 <=> [Lipoyl-carrier protein E2]-N6-octanoyl-L-lysine + AMP + Diphosphate (R12429, EC 6.3.1.20). Catalysed by lipoate---protein ligase: F7310_04405.
* (R)-Lipoate => Lipoylprotein. ATP + (R)-Lipoate + Glycine cleavage system H <=> Lipoylprotein + AMP + Diphosphate (R12433, EC 6.3.1.20). Catalysed by lipoate---protein ligase: F7310_04405.
* Dihydrolipoate => Dihydrolipoyl-AMP. ATP + Dihydrolipoate <=> Dihydrolipoyl-AMP + Diphosphate (R12434). Catalysed by lipoate---protein ligase: F7310_04405.
* (R)-Lipoate => Enzyme N6-(lipoyl)lysine. ATP + (R)-Lipoate + Lipoyl-carrier protein E2 <=> Enzyme N6-(lipoyl)lysine + AMP + Diphosphate (R12449, EC 6.3.1.20). Catalysed by lipoate---protein ligase: F7310_04405.

Modules complete in this genome
* Glycine cleavage system (M00621)
* Pyruvate oxidation, pyruvate => acetyl-CoA (M00307)
* Lipoic acid biosynthesis, plants and bacteria, octanoyl-ACP => dihydrolipoyl-E2/H (M00881)
